Biotin biosynthesis in Aspergillus novoparasiticus

Class: Cofactor biosynthesis. Proteins placed by automatic annotation (unreviewed entries).

Other members. Genes: BDV33DRAFT_91985 (A0A5N6ET39), BDV33DRAFT_171923 (A0A5N6ETP5)
